# Carbohydrate metabolism > nucleotide sugar biosynthesis > UDP-D-xylose synthesis > UDP-D-apiose / UPD-D-xylose synthetase

Organism: Arabidopsis thaliana
Source: MapMan bin assignment (Mercator4 X4, Ensembl Plants 39)

Genes assigned to this bin (1):
- AXS1 (UDP-D-apiose/UDP-D-xylose synthase 1)

Identifier: 3.8.5.2
Parent bin: Carbohydrate metabolism > nucleotide sugar biosynthesis > UDP-D-xylose synthesis
